Pathway: Drug metabolism - cytochrome P450 - Pyxicephalus adspersus (African bullfrog)
KEGG pathway pads00982
Organism: Pyxicephalus adspersus (African bullfrog) (Eukaryotes > Animals > Amphibians > Anura)
Projected from a reference pathway through KEGG orthologs, so not all of it need apply to this organism.
Only part of this genome's gene assignments is listed here.
Class: Metabolism > Xenobiotics biodegradation and metabolism

Reactions:
- Aldophosphamide => 4-Glutathionyl cyclophosphamide. Aldophosphamide + Glutathione <=> 4-Glutathionyl cyclophosphamide + H2O (R08280, EC 2.5.1.18). Catalysed by glutathione S-transferase: MGST1 (140323107); glutathione S-transferase kappa 1: GSTK1 (140340142); glutathione S-transferase P: GSTP1 (140339361).
- Aldophosphamide => Alcophosphamide. Aldophosphamide + NADH + H+ <=> Alcophosphamide + NAD+ (R08281, EC 1.1.1.1). Catalysed by S-(hydroxymethyl)glutathione dehydrogenase / alcohol dehydrogenase: 140326735; alcohol dehydrogenase 1/7: 140326739, 140326742; alcohol dehydrogenase 4: 140326736.
- Aldophosphamide => Carboxyphosphamide. Aldophosphamide + NAD+ + H2O <=> Carboxyphosphamide + NADH + H+ (R08282, EC 1.2.1.5). Catalysed by aldehyde dehydrogenase (NAD(P)+): 140333606.
- Aldophosphamide => Carboxyphosphamide. Aldophosphamide + NADP+ + H2O <=> Carboxyphosphamide + NADPH + H+ (R08283, EC 1.2.1.5). Catalysed by aldehyde dehydrogenase (NAD(P)+): 140333606.
- 2-Phenyl-1,3-propanediol monocarbamate => 3-Carbamoyl-2-phenylpropionaldehyde. 2-Phenyl-1,3-propanediol monocarbamate + NAD+ <=> 3-Carbamoyl-2-phenylpropionaldehyde + NADH + H+ (R08306, EC 1.1.1.1). Catalysed by S-(hydroxymethyl)glutathione dehydrogenase / alcohol dehydrogenase: 140326735; alcohol dehydrogenase 1/7: 140326739, 140326742; alcohol dehydrogenase 4: 140326736.
- 3-Carbamoyl-2-phenylpropionaldehyde => 3-Carbamoyl-2-phenylpropionic acid. 3-Carbamoyl-2-phenylpropionaldehyde + NAD+ + H2O <=> 3-Carbamoyl-2-phenylpropionic acid + NADH + H+ (R08307, EC 1.2.1.5). Catalysed by aldehyde dehydrogenase (NAD(P)+): 140333606.
- 4-Hydroxy-5-phenyltetrahydro-1,3-oxazin-2-one => 5-Phenyl-1,3-oxazinane-2,4-dione. 4-Hydroxy-5-phenyltetrahydro-1,3-oxazin-2-one + NAD+ <=> 5-Phenyl-1,3-oxazinane-2,4-dione + NADH + H+ (R08310, EC 1.1.1.1). Catalysed by S-(hydroxymethyl)glutathione dehydrogenase / alcohol dehydrogenase: 140326735; alcohol dehydrogenase 1/7: 140326739, 140326742; alcohol dehydrogenase 4: 140326736.
- Citalopram aldehyde => Citalopram propionic acid. Citalopram aldehyde + H2O + Oxygen <=> Citalopram propionic acid + Hydrogen peroxide (R08349, EC 1.2.3.1). Catalysed by aldehyde oxidase: 140335786.
